ABC transporters - Saccharothrix syringae
KEGG pathway ssyi02010
Organism: Saccharothrix syringae (Prokaryotes > Bacteria > Actinomycetota > Saccharothrix)
Genes are placed on KEGG's reference pathway by orthology. The organism may not use every step.
Class: Environmental Information Processing > Membrane transport

The ATP-binding cassette (ABC) transporters form one of the largest known protein families, and are widespread in bacteria, archaea, and eukaryotes. They couple ATP hydrolysis to active transport of a wide variety of substrates such as ions, sugars, lipids, sterols, peptides, proteins, and drugs. The structure of a prokaryotic ABC transporter usually consists of three components; typically two integral membrane proteins each having six transmembrane segments, two peripheral proteins that bind and hydrolyze ATP, and a periplasmic (or lipoprotein) substrate-binding protein. Many of the genes for the three components form operons as in fact observed in many bacterial and archaeal genomes. On the other hand, in a typical eukaryotic ABC transporter, the membrane spanning protein and the ATP-binding protein are fused, forming a multi-domain protein with the membrane-spanning domain (MSD) and the nucleotide-binding domain (NBD).

Interactions and regulation (reference wiring, genes placed by orthology):
* Key: -> activation, -| inhibition, => induced expression, =| repressed expression, --- binding, -+- dissociation, ..> indirect effect, -/- lost interaction, ... state change.
* Orthophosphate is linked to the complex of EKG83_45080 [pstB] + pstA + pstC + pstS/EKG83_19000 [pstS] (relation type not given)
* Orthophosphoric monoester is linked to the complex of EKG83_13230 [phnC] + EKG83_13235 [phnE] + EKG83_13225 [phnD] (relation type not given)
* Lipopolysaccharide is linked to the complex of EKG83_00730 [wzt] + EKG83_00735 [wzm] (relation type not given)
* Taurine is linked to the complex of EKG83_30225 [tauB] + EKG83_30215 [tauC] + EKG83_30220 [tauA] (relation type not given)
* Alkanesulfonate is linked to the complex of EKG83_01895 [ssuB]/EKG83_07175 [ssuB]/EKG83_45610 [ssuB] + EKG83_01890 [ssuC]/EKG83_07170 [ssuC]/EKG83_45615 [ssuC] + EKG83_01885 [ssuA]/EKG83_07180 [ssuA]/EKG83_45605 [ssuA] (relation type not given)
* Lipo-oligosaccharide is linked to the complex of EKG83_06895 [nodI] + EKG83_06900 [nodJ]/EKG83_06905 [nodJ] (relation type not given)
* Spermidine/Putrescine is linked to the complex of EKG83_39570 [potA] + EKG83_39560 [potB] + EKG83_39555 [potC] + EKG83_39565 [potD] (relation type not given)
* Thiamine is linked to the complex of EKG83_03980 [thiQ] + EKG83_03975 [thiP] + EKG83_03970 [thiB] (relation type not given)
* Molybdate is linked to the complex of EKG83_31710 [modC] + modB + modA (relation type not given)
* L-Glutamate is linked to the complex of EKG83_08430 [gluA] + EKG83_08445 [gluD] + EKG83_08440 [gluC] + EKG83_08435 [gluB]/EKG83_08550 [gluB]/EKG83_44980 [gluB] (relation type not given)
* Maltose/Maltodextrin is linked to ugpC/EKG83_29800 [msmX] (relation type not given)
* Betaine/Choline/L-Proline is linked to the complex of EKG83_42055 [opuA] + EKG83_42045 [opuBD]/EKG83_42050 [opuBD] + EKG83_42040 [opuC] (relation type not given)
* Galactose oligosaccharide/Cyclomaltodextrin/Maltodextrin is linked to the complex of ugpC/EKG83_29800 [msmX] + EKG83_01845 [ganQ] + EKG83_01840 [ganP] + EKG83_01835 [cycB] (relation type not given)
* L-Valine/L-Leucine/L-Isoleucine is linked to the complex of EKG83_37100 [livF]/EKG83_37880 [livF] + EKG83_37095 [livG]/EKG83_37885 [livG] + EKG83_37080 [livM]/EKG83_37890 [livM] + EKG83_37085 [livH]/EKG83_37895 [livH] + EKG83_37900 [livK] (relation type not given)
* Melibiose/Raffinose/Isomaltotriose is linked to the complex of ugpC/EKG83_29800 [msmX] + EKG83_25330 [msmG]/EKG83_28590 [msmG]/EKG83_32500 [msmG] + EKG83_25335 [msmF]/EKG83_28595 [msmF]/EKG83_32495 [msmF] + EKG83_25340 [msmE]/EKG83_28600 [msmE]/EKG83_32490 [msmE] (relation type not given)
* Mannitol/D-Sorbitol is linked to the complex of ugpC/EKG83_29800 [msmX] + EKG83_36440 [smoG] + EKG83_36445 [smoF] + EKG83_36450 [smoE] (relation type not given)
* D-Methionine is linked to the complex of EKG83_03390 [metN] + EKG83_03395 [metI] + EKG83_03400 [metQ] (relation type not given)
* Urea is linked to the complex of urtE + urtD + urtC + urtB + urtA (relation type not given)
* Sucrose/Maltose/alpha,alpha-Trehalose is linked to ugpC/EKG83_29800 [msmX] (relation type not given)
* Aldotetraouronic acid is linked to the complex of EKG83_13020 [lplC]/EKG83_34445 [lplC] + EKG83_13025 [lplB]/EKG83_34450 [lplB] + EKG83_13015 [lplA]/EKG83_29035 [lplA]/EKG83_34455 [lplA] (relation type not given)
* Oligopeptide is linked to the complex of EKG83_16740 [oppF] + EKG83_16735 [oppD] + EKG83_16730 [oppC]/EKG83_23055 [oppC] + EKG83_16725 [oppB]/EKG83_23060 [oppB] + EKG83_16720 [oppA]/EKG83_23065 [oppA] (relation type not given)
* alpha,alpha-Trehalose/Maltose is linked to the complex of EKG83_04320 [thuG] + EKG83_04315 [thuF] + EKG83_04310 [thuE] (relation type not given)
* Glutathione is linked to the complex of EKG83_04050 [gsiA] + EKG83_04045 [gsiD] + EKG83_04040 [gsiC] + EKG83_04035 [gsiB] (relation type not given)
* Cellobiose is linked to the complex of ugpC/EKG83_29800 [msmX] + EKG83_11675 [cebG] group (EKG83_11675 [cebG], EKG83_31990 [cebG], EKG83_32435 [cebG], EKG83_33505 [cebG], EKG83_38245 [cebG]) + EKG83_11670 [cebF] group (EKG83_11670 [cebF], EKG83_31995 [cebF], EKG83_32440 [cebF], EKG83_33510 [cebF], EKG83_38250 [cebF]) + EKG83_11665 [cebE] group (EKG83_11665 [cebE], EKG83_32000 [cebE], EKG83_32445 [cebE], EKG83_33515 [cebE], EKG83_38255 [cebE]) (relation type not given)
* alpha-1,5-L-Arabinobiose/alpha-1,5-L-Arabinotriose/alpha-1,5-L-Arabinotetraose is linked to ugpC/EKG83_29800 [msmX] (relation type not given)
* Chitobiose is linked to the complex of EKG83_02125 [dasC]/EKG83_02300 [dasC]/EKG83_22920 [dasC] + EKG83_02130 [dasB]/EKG83_02295 [dasB]/EKG83_22925 [dasB] + EKG83_02135 [dasA]/EKG83_02290 [dasA]/EKG83_22930 [dasA] + ugpC/EKG83_29800 [msmX] (relation type not given)
* Xylobiose is linked to the complex of EKG83_12030 [bxlG] + EKG83_12035 [bxlF] + EKG83_12040 [bxlE] (relation type not given)
* Phospholipid is linked to the complex of EKG83_44100 [mlaF] + EKG83_44090 [mlaE]/EKG83_44095 [mlaE] + EKG83_34505 [mlaD] group (EKG83_34505 [mlaD], EKG83_34510 [mlaD], EKG83_34515 [mlaD], EKG83_34520 [mlaD], EKG83_34525 [mlaD], EKG83_34530 [mlaD], EKG83_44060 [mlaD], EKG83_44065 [mlaD], EKG83_44070 [mlaD], EKG83_44075 [mlaD], EKG83_44080 [mlaD], EKG83_44085 [mlaD]) (relation type not given)
* Manganese is linked to the complex of EKG83_13310 [mntA] + EKG83_13315 [mntB] + EKG83_13305 [mntC] (relation type not given)
* Coelichelin/Fe-enterobactin is linked to the complex of EKG83_01120 [fagD]/EKG83_32780 [fagD] + EKG83_01745 [fepD]/EKG83_32775 [fepD] + EKG83_01755 [fepC]/EKG83_32765 [fepC] + EKG83_01750 [fepG]/EKG83_32770 [fepG] (relation type not given)
* Fe(III)hydroxamate is linked to the complex of EKG83_05680 [fhuD] + EKG83_05675 [fhuB] + EKG83_05685 [fhuC] (relation type not given)
* D-Glucose/D-Mannose is linked to ugpC/EKG83_29800 [msmX] (relation type not given)
* Adenosine/Inosine/Uridine is linked to the complex of EKG83_16270 [bmpA]/EKG83_43040 [bmpA] + EKG83_43025 [nupC] + EKG83_43030 [nupB] (relation type not given)
* D-Xylose is linked to the complex of EKG83_08700 [xylG] + EKG83_08705 [xylH] + EKG83_06110 [xylF]/EKG83_08695 [xylF] (relation type not given)
* AI-2/D-Ribose/D-Xylose is linked to the complex of EKG83_12635 [rbsA] + EKG83_12640 [rbsC]/EKG83_40765 [rbsC] + EKG83_12645 [rbsB]/EKG83_29280 [rbsB]/EKG83_40770 [rbsB] (relation type not given)
* D-Galactofuranose is linked to the complex of EKG83_12205 [ytfQ] + EKG83_12200 [ytfR] + yjfF/EKG83_12195 [ytfT] (relation type not given)
* Cobalt ion is linked to the complex of cbiQ + EKG83_36180 [cbiM] (relation type not given)
* Nickel is linked to the complex of cbiQ + EKG83_36180 [cbiM] (relation type not given)
* Biotin is linked to the complex of EKG83_32060 [bioN] + EKG83_32050 [bioM] + EKG83_32055 [bioY] (relation type not given)
* D-Rhamnose is linked to the complex of EKG83_12590 [rhaT] + EKG83_12600 [rhaQ] + EKG83_12595 [rhaP] + rhaS (relation type not given)
* Biotin is linked to the complex of EKG83_23175 [ecfT] + EKG83_32055 [bioY] (relation type not given)

Genes:
* EKG83_30220: glycine/betaine ABC transporter substrate-binding protein [K15551]
* EKG83_30215: ABC transporter permease [K15552]
* EKG83_30225: ABC transporter ATP-binding protein [K10831; EC 7.6.2.7]
* EKG83_01885: ABC transporter substrate-binding protein [K15553]
* EKG83_07180: ABC transporter substrate-binding protein [K15553]
* EKG83_45605: ABC transporter substrate-binding protein [K15553]
* EKG83_01890: ABC transporter permease [K15554]
* EKG83_07170: ABC transporter permease [K15554]
* EKG83_45615: ABC transporter permease [K15554]
* EKG83_01895: ABC transporter ATP-binding protein [K15555; EC 7.6.2.14]
* EKG83_07175: ABC transporter ATP-binding protein [K15555; EC 7.6.2.14]
* EKG83_45610: ABC transporter ATP-binding protein [K15555; EC 7.6.2.14]
* modA (EKG83_31700): molybdate ABC transporter substrate-binding protein [K02020]
* modB (EKG83_31705): molybdate ABC transporter permease subunit [K02018]
* EKG83_31710: ABC transporter ATP-binding protein [K02017; EC 7.3.2.5]
* EKG83_03970: thiamine ABC transporter substrate-binding protein [K02064]
* EKG83_03975: iron ABC transporter permease [K02063]
* EKG83_03980: ABC transporter ATP-binding protein [K02062; EC 7.6.2.15]
* EKG83_39565: spermidine/putrescine ABC transporter substrate-binding protein [K11069]
* EKG83_39555: ABC transporter permease [K11070]
* EKG83_39560: ABC transporter permease [K11071]
* EKG83_39570: ABC transporter ATP-binding protein [K11072; EC 7.6.2.11]
* EKG83_42040: ABC transporter substrate-binding protein [K05845]
* EKG83_42045: ABC transporter permease [K05846]
* EKG83_42050: ABC transporter permease subunit [K05846]
* EKG83_42055: ABC transporter ATP-binding protein [K05847; EC 7.6.2.9]
* ugpC (EKG83_01855): sn-glycerol-3-phosphate ABC transporter ATP-binding protein UgpC [K10112; EC 7.5.2.-]
* ugpC (EKG83_04325): sn-glycerol-3-phosphate ABC transporter ATP-binding protein UgpC [K10112; EC 7.5.2.-]
* EKG83_29800: ABC transporter ATP-binding protein [K10112; EC 7.5.2.-]
* EKG83_01835: extracellular solute-binding protein [K15770]
* EKG83_01840: sugar ABC transporter permease [K15771]
* EKG83_01845: carbohydrate ABC transporter permease [K15772]
* EKG83_25340: extracellular solute-binding protein [K10117]
* EKG83_28600: extracellular solute-binding protein [K10117]
* EKG83_32490: extracellular solute-binding protein [K10117]
* EKG83_25335: sugar ABC transporter permease [K10118]
* EKG83_28595: sugar ABC transporter permease [K10118]
* EKG83_32495: sugar ABC transporter permease [K10118]
* EKG83_25330: carbohydrate ABC transporter permease [K10119]
* EKG83_28590: carbohydrate ABC transporter permease [K10119]
* EKG83_32500: carbohydrate ABC transporter permease [K10119]
* EKG83_36450: sugar ABC transporter substrate-binding protein [K10227]
* EKG83_36445: sugar ABC transporter permease [K10228]
* EKG83_36440: carbohydrate ABC transporter permease [K10229]
* EKG83_13015: extracellular solute-binding protein [K17318]
* EKG83_29035: extracellular solute-binding protein [K17318]
* EKG83_34455: extracellular solute-binding protein [K17318]
* EKG83_13025: sugar ABC transporter permease [K17319]
* EKG83_34450: sugar ABC transporter permease [K17319]
* EKG83_13020: carbohydrate ABC transporter permease [K17320]
* EKG83_34445: carbohydrate ABC transporter permease [K17320]
* EKG83_04310: ABC transporter substrate-binding protein [K10236]
* EKG83_04315: sugar ABC transporter permease [K10237]
* EKG83_04320: carbohydrate ABC transporter permease [K10238]
* EKG83_11665: carbohydrate ABC transporter substrate-binding protein [K10240]
* EKG83_32000: carbohydrate ABC transporter substrate-binding protein [K10240]
* EKG83_32445: extracellular solute-binding protein [K10240]
* EKG83_33515: carbohydrate ABC transporter substrate-binding protein [K10240]
* EKG83_38255: extracellular solute-binding protein [K10240]
* EKG83_11670: sugar ABC transporter permease [K10241]
* EKG83_31995: sugar ABC transporter permease [K10241]
* EKG83_32440: sugar ABC transporter permease [K10241]
* EKG83_33510: sugar ABC transporter permease [K10241]
* EKG83_38250: sugar ABC transporter permease [K10241]
* EKG83_11675: carbohydrate ABC transporter permease [K10242]
* EKG83_31990: carbohydrate ABC transporter permease [K10242]
* EKG83_32435: carbohydrate ABC transporter permease [K10242]
* EKG83_33505: carbohydrate ABC transporter permease [K10242]
* EKG83_38245: carbohydrate ABC transporter permease [K10242]
* EKG83_02135: extracellular solute-binding protein [K17329]
* EKG83_02290: extracellular solute-binding protein [K17329]
* EKG83_22930: extracellular solute-binding protein [K17329]
* EKG83_02130: sugar ABC transporter permease [K17330]
* EKG83_02295: sugar ABC transporter permease [K17330]
* EKG83_22925: sugar ABC transporter permease [K17330]
* EKG83_02125: carbohydrate ABC transporter permease [K17331]
* EKG83_02300: carbohydrate ABC transporter permease [K17331]
* EKG83_22920: carbohydrate ABC transporter permease [K17331]
* EKG83_12040: extracellular solute-binding protein [K17326]
* EKG83_12035: sugar ABC transporter permease [K17327]
* EKG83_12030: carbohydrate ABC transporter permease [K17328]
* EKG83_12245: sugar ABC transporter substrate-binding protein [K10546]
* EKG83_12255: sugar ABC transporter permease [K10547]
* EKG83_12250: ATP-binding cassette domain-containing protein [K10548; EC 7.5.2.-]
* EKG83_34505: MCE family protein [K02067]
* EKG83_34510: MCE family protein [K02067]
* EKG83_34515: MCE family protein [K02067]
* EKG83_34520: MCE family protein [K02067]
* EKG83_34525: MCE family protein [K02067]
* EKG83_34530: MCE family protein [K02067]
* EKG83_44060: MCE family protein [K02067]
* EKG83_44065: MCE family protein [K02067]
* EKG83_44070: MCE family protein [K02067]
* EKG83_44075: MCE family protein [K02067]
* EKG83_44080: MCE family protein [K02067]
* EKG83_44085: MCE family protein [K02067]
* EKG83_44090: ABC transporter permease [K02066]
* EKG83_44095: ABC transporter permease [K02066]
* EKG83_44100: ABC transporter ATP-binding protein [K02065]
* EKG83_16270: BMP family ABC transporter substrate-binding protein [K07335]
* EKG83_43040: BMP family ABC transporter substrate-binding protein [K07335]
* EKG83_43030: ABC transporter permease [K23535]
* EKG83_43025: ABC transporter permease [K23536]
* EKG83_12645: sugar ABC transporter substrate-binding protein [K10439]
* EKG83_29280: sugar ABC transporter substrate-binding protein [K10439]
* EKG83_40770: sugar ABC transporter substrate-binding protein [K10439]
* EKG83_12640: ABC transporter permease [K10440]
* EKG83_40765: ABC transporter permease [K10440]
* EKG83_12635: sugar ABC transporter ATP-binding protein [K10441; EC 7.5.2.7]
* EKG83_12205: ABC transporter substrate-binding protein [K23508]
* yjfF (EKG83_12190): sugar ABC transporter permease YjfF [K23509]
* EKG83_12195: ABC transporter permease [K23509]
* EKG83_12200: sugar ABC transporter ATP-binding protein [K10820; EC 7.5.2.9]
* EKG83_06110: sugar ABC transporter substrate-binding protein [K10543]
* EKG83_08695: sugar ABC transporter substrate-binding protein [K10543]
* EKG83_08705: ABC transporter permease [K10544]
* EKG83_08700: sugar ABC transporter ATP-binding protein [K10545; EC 7.5.2.10]
* rhaS (EKG83_12605): rhamnose ABC transporter substrate-binding protein [K10559]
* EKG83_12595: ABC transporter permease [K10560]
* EKG83_12600: ABC transporter permease [K10561]
* EKG83_12590: sugar ABC transporter ATP-binding protein [K10562; EC 7.5.2.-]
* EKG83_19000: phosphate-binding protein [K02040]
* pstS (EKG83_45095): phosphate ABC transporter substrate-binding protein PstS [K02040]
* pstC (EKG83_45090): phosphate ABC transporter permease subunit PstC [K02037]
* pstA (EKG83_45085): phosphate ABC transporter permease PstA [K02038]
* EKG83_45080: phosphate ABC transporter ATP-binding protein [K02036; EC 7.3.2.1]
* EKG83_13225: putative selenate ABC transporter substrate-binding protein [K02044]
* EKG83_13235: ABC transporter permease subunit [K02042]
* EKG83_13230: ATP-binding cassette domain-containing protein [K02041; EC 7.3.2.2]
* EKG83_08435: glutamate ABC transporter substrate-binding protein [K10005]
* EKG83_08550: glutamate ABC transporter substrate-binding protein [K10005]
* EKG83_44980: glutamate ABC transporter substrate-binding protein [K10005]
* EKG83_08440: amino acid ABC transporter permease [K10006]
* EKG83_08445: amino acid ABC transporter permease [K10007]
* EKG83_08430: amino acid ABC transporter ATP-binding protein [K10008; EC 7.4.2.1]
* EKG83_37900: branched-chain amino acid ABC transporter substrate-binding protein [K01999]
* EKG83_37085: branched-chain amino acid ABC transporter permease [K01997]
* EKG83_37895: branched-chain amino acid ABC transporter permease [K01997]
* EKG83_37080: branched-chain amino acid ABC transporter permease [K01998]
* EKG83_37890: branched-chain amino acid ABC transporter permease [K01998]
* EKG83_37095: ABC transporter ATP-binding protein [K01995]
* EKG83_37885: ABC transporter ATP-binding protein [K01995]
* EKG83_37100: ABC transporter ATP-binding protein [K01996]
* EKG83_37880: ABC transporter ATP-binding protein [K01996]
* EKG83_03400: ABC transporter substrate-binding protein [K02073]
* EKG83_03395: ABC transporter permease [K02072]
* EKG83_03390: ATP-binding cassette domain-containing protein [K02071]
* urtA (EKG83_28460): urea ABC transporter substrate-binding protein [K11959]
* urtB (EKG83_28455): urea ABC transporter permease subunit UrtB [K11960]
* urtC (EKG83_28450): urea ABC transporter permease subunit UrtC [K11961]
* urtD (EKG83_28445): urea ABC transporter ATP-binding protein UrtD [K11962]
* urtE (EKG83_28440): urea ABC transporter ATP-binding subunit UrtE [K11963]
* EKG83_16720: ABC transporter substrate-binding protein [K15580]
* EKG83_23065: ABC transporter substrate-binding protein [K15580]
* EKG83_16725: ABC transporter permease [K15581]
* EKG83_23060: ABC transporter permease [K15581]
* EKG83_16730: ABC transporter permease [K15582]
* EKG83_23055: ABC transporter permease [K15582]
* EKG83_16735: ABC transporter ATP-binding protein [K15583]
* EKG83_16740: dipeptide ABC transporter ATP-binding protein [K10823]
* EKG83_04035: ABC transporter family substrate-binding protein [K13889]
* EKG83_04040: ABC transporter permease [K13890]
* EKG83_04045: ABC transporter permease [K13891]
* EKG83_04050: ABC transporter ATP-binding protein [K13892]
* EKG83_01120: iron-siderophore ABC transporter substrate-binding protein [K25286]
* EKG83_32780: ABC transporter substrate-binding protein [K25286]
* EKG83_01745: iron ABC transporter permease [K23186]
* EKG83_32775: iron ABC transporter permease [K23186]
* EKG83_01750: iron ABC transporter permease [K23187]
* EKG83_32770: iron-enterobactin ABC transporter permease [K23187]
* EKG83_01755: ABC transporter ATP-binding protein [K23188; EC 7.2.2.17, 7.2.2.-]
* EKG83_32765: ABC transporter ATP-binding protein [K23188; EC 7.2.2.17, 7.2.2.-]
* EKG83_05680: iron-siderophore ABC transporter substrate-binding protein [K23227]
* EKG83_05675: iron ABC transporter permease [K23228]
* EKG83_05685: ABC transporter ATP-binding protein [K10829; EC 7.2.2.16]
* EKG83_13305: metal ABC transporter substrate-binding protein [K11601]
* EKG83_13315: hypothetical protein [K11602]
* EKG83_13310: metal ABC transporter ATP-binding protein [K11603; EC 7.2.2.5]
* EKG83_36180: cobalamin biosynthesis protein CbiM [K02007]
* cbiQ (EKG83_36175): cobalt ECF transporter T component CbiQ [K02006, K02008]
* EKG83_32055: biotin transporter BioY [K03523]
* EKG83_32060: energy-coupling factor transporter transmembrane protein EcfT [K16783]
* EKG83_32050: ABC transporter ATP-binding protein [K16784; EC 7.6.2.-]
* EKG83_23175: energy-coupling factor transporter transmembrane protein EcfT [K16785]
* EKG83_00735: ABC transporter permease [K09690]
* EKG83_00730: ABC transporter ATP-binding protein [K09691; EC 7.5.2.14]
* EKG83_06900: ABC transporter permease [K09694]
* EKG83_06905: ABC transporter [K09694]
* EKG83_06895: ABC transporter ATP-binding protein [K09695]
* EKG83_05035: ABC transporter permease [K09811]
* ftsE (EKG83_05030): cell division ATP-binding protein FtsE [K09812]
* EKG83_22655: ABC transporter ATP-binding protein [K14698; EC 7.-.-.-]
* EKG83_22660: ABC transporter ATP-binding protein [K14699; EC 7.-.-.-]
* EKG83_18465: ABC transporter ATP-binding protein [K18887]
* EKG83_18470: ABC transporter ATP-binding protein [K18888]
* cydD (EKG83_04140): thiol reductant ABC exporter subunit CydD [K16013]
* cydC (EKG83_00540): thiol reductant ABC exporter subunit CydC [K16014]
* EKG83_25080: ABC-F family ATP-binding cassette domain-containing protein [K18230]
